phytate degradation I

Organism: Zea mays Il14H
Source: MaizeGDB_E2P2_Il14H E2P2 pathway table (computationally predicted pathway/genome database)

Identifier: PWY-4702
Pathway class: Phytate Degradation
Evidence in the reference record: experimental
References: PMID 10879469, 12405789

Summary (from the reference record of this pathway):
General Information: Phytate (phytic acid) is the most abundant myo-inositol phosphate (hexakisphosphate) in plant cells. Phytate serves as a storage form of myo-inositol, phosphate and mineral nutrients for utilization during seed germination and seedling growth. It is deposited within single-membrane storage organelles referred to as protein bodies and is usually present as mixed complexes with minerals (K+, Mg2+, Ca2+, Fe2+, Zn2+) known as phytin [PMID 11590064, 8744268]. Up to 80% of the total seed phosphorus is stored in phytin [PMID 15700415]. Although phytate is found in large quantities in seeds, it is also present in other plant tissues and organs such as pollen, roots, tuber and turions (for review see [PMID 14568069]). The potential of phytate to form very stable complexes with mineral and proteins confers upon this molecule its notorious antinutritional properties. Humans and monogastric animals lack the hydrolytic phytases in their digestive tract. Therefore, the high concentrations of phytate in food grains and its ability to chelate mineral cations compromise mineral absorption. Undigested phytate in animal waste also contributes to eutrophication and environmental phosphorus pollution [PMID 11590064, 11906835]. The degradation of phytate is achieved by a group of enzymes called phytases which have been mostly studied in microorganisms and plants. Phytases belong to a special class of phosphomonoesterases and are capable of initiating the stepwise release of phosphate from phytate. Phytases are used to reduce the level of phosphate pollution in areas of intensive animal production. Addition of adequate amounts of microbial phytases in animal feed improves the utilization of phosphate from phytate, allowing for a reduction in inorganic phosphate supplementation in the diets for simple-stomached animals. As a result, the fecal phosphate excretion of these animals may be reduced by up to 50%. Finally, phytases can improve the nutritional value of plant-based foods (especially grains) by increasing the availability of the minerals chelated in phytin. This Pathway in Plants: The degradation of phytate into myo-inositol phosphate intermediates and, finally, myo-inositol, is performed by phytases which catalyze the removal of all the phosphate residues of the phytate molecule in a sequential order. Each myo-inositol intermediate is released from the enzyme and may become a substrate for further hydrolysis [PMID 12405789]. To date two main types of phytases have been described: 3-phytases (myo-inositol hexakisphosphate 3-phosphorylase, EC 3.1.3.8) and 4-phytases (myo-inositol hexakisphosphate 6-phosphorylase, EC 3.1.3.26), which lead to the production of Ins(1,2,4,5,6)P5 and Ins(1,2,3,5,6)P5, respectively, from phytate. The main phytate degradation route elucidated in legumes, cereals, Saccharomyces cerevisiae and Pseudomonas, then, goes from the conversion of either of these two compounds to Ins(1,2,5,6)P4, Ins(1,2,6)P3 and Ins(1,2)P2 [PMID 12405789]. A minor route proceeds through the dephosphorylation of Ins(1,2,3,5,6)P5 to Ins(1,2,3,6)P4. This minor branch results from lesser activities from the same enzymes involved in the catalysis of the reaction of the main branch, rather than that of the activity of a different set of enzymes [PMID 12405789, 10879469]. Note on Inositol Phosphates: Inositol phosphates containing the (1,2,3)-trisphosphate cluster are iron-binding antioxidants [PMID 9034232], and Ins(1,2,3,6)P4 has a structure that is moderately effective in opening calcium channels [PMID 9160166, 8141257]. In addition, Ins(1,2,6)P3 has anti-inflammatory and antisecretory properties.

Reaction steps:
1. phytate + H2O => D-myo-inositol (1,2,3,5,6) pentakisphosphate + phosphate (EC 3.1.3.26; RXN-7241)
   enzyme: 4-phytase, encoded by Zm00028ab050110
2. D-myo-inositol (1,2,3,5,6) pentakisphosphate + H2O => D-myo-inositol (1,2,3,6) tetrakisphosphate + phosphate (RXN-7247)
   no enzyme is linked to this step in the database
3. D-myo-inositol (1,2,3,6) tetrakisphosphate + H2O => D-myo-inositol (1,2,3) trisphosphate + phosphate (RXN-7248)
   no enzyme is linked to this step in the database
4. D-myo-inositol (1,2,3) trisphosphate + H2O => D-myo-inositol (1,2) bisphosphate + phosphate (EC 3.1.3.62; RXN-7250)
   enzyme: multiple inositol-polyphosphate phosphatase, encoded by Zm00028ab063000
5. D-myo-inositol (1,2,3,6) tetrakisphosphate + H2O => D-myo-inositol (1,2,6) trisphosphate + phosphate (RXN-7249)
   no enzyme is linked to this step in the database
   follows step 2
6. phytate + H2O => D-myo-inositol (1,2,4,5,6)-pentakisphosphate + phosphate (EC 3.1.3.8; RXN0-1001)
   enzyme: 3-phytase, encoded by Zm00028ab065170, Zm00028ab065210, Zm00028ab181820
7. D-myo-inositol (1,2,4,5,6)-pentakisphosphate + H2O => D-myo-inositol (1,2,5,6) tetrakisphosphate + phosphate (RXN-7243)
   no enzyme is linked to this step in the database
8. D-myo-inositol (1,2,3,5,6) pentakisphosphate + H2O => D-myo-inositol (1,2,5,6) tetrakisphosphate + phosphate (RXN-7242)
   no enzyme is linked to this step in the database
   follows step 1
9. D-myo-inositol (1,2,5,6) tetrakisphosphate + H2O => D-myo-inositol (1,2,6) trisphosphate + phosphate (RXN-7244)
   no enzyme is linked to this step in the database
   follows step 7
10. D-myo-inositol (1,2,6) trisphosphate + H2O => D-myo-inositol (1,2) bisphosphate + phosphate (RXN-7245)
   no enzyme is linked to this step in the database
   follows step 5
11. D-myo-inositol (1,2) bisphosphate + H2O => 1D-myo-inositol 1-monophosphate + phosphate (EC 3.1.3; RXN-7251)
   no enzyme is linked to this step in the database
   follows step 4
12. H2O + 1D-myo-inositol 1-monophosphate => myo-inositol + phosphate (EC 3.1.3.25; RXN0-5408)
   no enzyme is linked to this step in the database
13. D-myo-inositol (1,2) bisphosphate + H2O => 1D-myo-inositol 2-monophosphate + phosphate (EC 3.1.3.62; RXN-7246)
   no enzyme is linked to this step in the database
   follows step 4, 10
14. 1D-myo-inositol 2-monophosphate + H2O => myo-inositol + phosphate (EC 3.1.3.25; RXN-7253)
   enzyme: inositol-phosphate phosphatase, encoded by Zm00028ab050160, Zm00028ab213330, Zm00028ab341920

Genes (8): Zm00028ab050110, Zm00028ab063000, Zm00028ab065170, Zm00028ab065210, Zm00028ab181820, Zm00028ab050160, Zm00028ab213330, Zm00028ab341920
